Organism: Kiloniella litopenaei. Proteins placed by automatic annotation (unreviewed entries).

Sub-pathway: L-threonine from L-aspartate
Step 1 of 5: aspartate kinase (EC 2.7.2.4). Genes: WH95_19410 (A0A0M2R036)
  L-aspartate + ATP = 4-phospho-L-aspartate + ADP [RHEA:23776]
Step 2 of 5: aspartate-semialdehyde dehydrogenase (EC 1.2.1.11). Genes: asd (WH95_09855, A0A0M2RAF4)
  L-aspartate 4-semialdehyde + phosphate + NADP(+) = 4-phospho-L-aspartate + NADPH + H(+) [RHEA:24284]
Step 4 of 5: homoserine kinase (EC 2.7.1.39). Genes: thrB (WH95_04800, A0A0M2R7A7)
  L-homoserine + ATP = O-phospho-L-homoserine + ADP + H(+) [RHEA:13985]
Step 5 of 5: threonine synthase (EC 4.2.3.1). Genes: WH95_04845 (A0A0M2RDY4)
  O-phospho-L-homoserine + H2O = L-threonine + phosphate [RHEA:10840]

Not placed at a step:
Other members. Genes: WH95_16185 (A0A0M2R7D7), WH95_01275 (A0A0M2RAR3)

Pathway: L-threonine biosynthesis (amino-acid biosynthesis) in Kiloniella litopenaei.
